Organism: Kocuria turfanensis. Proteins placed by automatic annotation (unreviewed entries).

Sub-pathway: (S)-dihydroorotate from bicarbonate
Step 1 of 3: carbamoyl-phosphate synthase (glutamine-hydrolyzing) (EC 6.3.5.5); glutaminase (EC 3.5.1.2). Genes: carA (KTU01_16140, A0A512ICS2)
  hydrogencarbonate + L-glutamine + 2 ATP + H2O = carbamoyl phosphate + L-glutamate + 2 ADP + phosphate + 2 H(+) [RHEA:18633]
  L-glutamine + H2O = L-glutamate + NH4(+) [RHEA:15889]
Step 1 of 3: carbamoyl-phosphate synthase (glutamine-hydrolyzing) (EC 6.3.5.5); carbamoyl-phosphate synthase (ammonia) (EC 6.3.4.16). Genes: carB (KTU01_16150, A0A512ICS8)
  hydrogencarbonate + L-glutamine + 2 ATP + H2O = carbamoyl phosphate + L-glutamate + 2 ADP + phosphate + 2 H(+) [RHEA:18633]
  hydrogencarbonate + NH4(+) + 2 ATP = carbamoyl phosphate + 2 ADP + phosphate + 2 H(+) [RHEA:18029]
Step 2 of 3: aspartate carbamoyltransferase (EC 2.1.3.2). Genes: pyrB (KTU01_16110, A0A512ICS6)
  carbamoyl phosphate + L-aspartate = N-carbamoyl-L-aspartate + phosphate + H(+) [RHEA:20013]
Step 3 of 3: dihydroorotase (EC 3.5.2.3). Genes: pyrC (KTU01_16120, A0A512ICR5)
  (S)-dihydroorotate + H2O = N-carbamoyl-L-aspartate + H(+) [RHEA:24296]

Sub-pathway: orotate from (S)-dihydroorotate (quinone route)
Step 1 of 1: dihydroorotate dehydrogenase (quinone) (EC 1.3.5.2). Genes: pyrD (KTU01_16520, A0A512ICV9)
  (S)-dihydroorotate + a quinone = orotate + a quinol [RHEA:30187]

Sub-pathway: UMP from orotate
Step 1 of 2: orotate phosphoribosyltransferase (EC 2.4.2.10). Genes: pyrE (KTU01_05760, A0A512I9T6)
  orotidine 5'-phosphate + diphosphate = orotate + 5-phospho-alpha-D-ribose 1-diphosphate [RHEA:10380]
Step 2 of 2: orotidine-5'-phosphate decarboxylase (EC 4.1.1.23). Genes: pyrF (KTU01_16160, A0A512ICR6)
  orotidine 5'-phosphate + H(+) = UMP + CO2 [RHEA:11596]

Pathway: UMP biosynthesis via de novo pathway (pyrimidine metabolism) in Kocuria turfanensis.
